TRNA-queuosine biosynthesis in Mariniradius saccharolyticus AK6

Class: tRNA modification. Proteins placed by automatic annotation (unreviewed entries).

Member: tRNA-guanosine(34) preQ1 transglycosylase (EC 2.4.2.29). Genes: tgt (C943_01616, M7Y468)
  7-aminomethyl-7-carbaguanine + guanosine(34) in tRNA = 7-aminomethyl-7-carbaguanosine(34) in tRNA + guanine [RHEA:24104]
Member: S-adenosylmethionine:tRNA ribosyltransferase-isomerase (EC 2.4.99.17). Genes: queA (C943_00043, M7XCW2)
  7-aminomethyl-7-carbaguanosine(34) in tRNA + S-adenosyl-L-methionine = epoxyqueuosine(34) in tRNA + adenine + L-methionine + 2 H(+) [RHEA:32155]
Member: epoxyqueuosine reductase (EC 1.17.99.6). Genes: queG (C943_00725, M7X5I6)
  epoxyqueuosine(34) in tRNA + AH2 = queuosine(34) in tRNA + A + H2O [RHEA:32159]
